development > unspecified;DNA > unspecified;DNA > synthesis/chromatin structure
Chlamydomonas reinhardtii, MapMan bin assignment (MapMan 3, JGI v5.5)

Parent bin: development > unspecified;DNA > unspecified;DNA
Child terms with annotated genes: development > unspecified;DNA > unspecified;DNA > synthesis/chromatin structure > histone (1)

development > unspecified;DNA > unspecified;DNA > synthesis/chromatin structure > histone (1):
CHLRE_09g414050v5
